Organism: Lentzea alba. Proteins placed by automatic annotation (unreviewed entries).

Sub-pathway: dUMP from dCTP
Step 1 of 1: dCTP deaminase (dUMP-forming) (EC 3.5.4.30). Genes: dcd (G7043_24010, A0A7C9W205)
  dCTP + 2 H2O = dUMP + NH4(+) + diphosphate [RHEA:19205]

Sub-pathway: dUMP from dCTP (dUTP route)
Step 2 of 2: dUTP diphosphatase (EC 3.6.1.23). Genes: dut (G7043_29405, A0A7C9RVD6)
  dUTP + H2O = dUMP + diphosphate + H(+) [RHEA:10248]

Pathway: dUMP biosynthesis (pyrimidine metabolism) in Lentzea alba.
